MapMan bin: DNA damage response > DNA damage sensing and signalling > DNA damage checkpoint activation > 9-1-1 complex recruiting factor (RAD17)
Species: Allium sativum
Database: MapMan bin assignment (PLAZA 5.0)
Identifier: 14.1.3.3
Parent bin: DNA damage response > DNA damage sensing and signalling > DNA damage checkpoint activation

Genes assigned to this bin (1):
- Asa6G05207
